# DNA damage response > nucleotide excision repair (NER) > multi-functional TFIIh complex > core module > subunit TFB4

Organism: Panicum hallii
Source: MapMan bin assignment (PLAZA 5.0)

Genes assigned to this bin (1):
- Pahal.1G021600

Identifier: 14.6.3.2.6
Parent bin: DNA damage response > nucleotide excision repair (NER) > multi-functional TFIIh complex > core module
